Phosphatidylglycerol biosynthesis in Malassezia sympodialis ATCC 42132

Class: Phospholipid metabolism. Proteins placed by automatic annotation (unreviewed entries).

Sub-pathway: phosphatidylglycerol from CDP-diacylglycerol
Step 1 of 2: CDP-diacylglycerol--glycerol-3-phosphate 1-phosphatidyltransferase (EC 2.7.8.5). Genes: MSYG_3886 (A0A1M8AB26)
  a CDP-1,2-diacyl-sn-glycerol + sn-glycerol 3-phosphate = a 1,2-diacyl-sn-glycero-3-phospho-(1'-sn-glycero-3'-phosphate) + CMP + H(+) [RHEA:12593]
